# Moraxella bovis SAM57953

Carbohydrate-active enzymes of this genome, by CAZy family (locus or protein name [GenBank protein]).
Taxonomy ID: 476
Lineage: cellular organisms; Bacteria; Pseudomonadati; Pseudomonadota; Gammaproteobacteria; Moraxellales; Moraxellaceae; Moraxella
Glycoside Hydrolases (GH) in 8 proteins; GlycosylTransferases (GT) in 18 proteins; Carbohydrate Esterases (CE) in 1 proteins; Carbohydrate-Binding Modules (CBM) in 5 proteins

GH3 (1): LP087_05670 (NagZ) [UZA33760.1]
GH23 (3): LP087_02785 [UZA33251.1]; LP087_05460 [UZA33725.1]; LP087_05160 [UZA33669.1]
GH23+CBM50+CBM50+CBM50+CBM50+CBM50+CBM50 (1): LP087_04030 [UZA33474.1]
GH103 (2): LP087_12910 [UZA32625.1]; LP087_08420 [UZA31811.1]
GHnc (1): LP087_13880 [UZA34055.1]
GT2 (1): LP087_00720 [UZA32881.1]
GT2+GT2 (2): LP087_00705 [UZA32878.1]; LP087_07110 [UZA31572.1]
GT4 (3): LP087_06000 [UZA33819.1]; LP087_07120 [UZA31574.1]; LP087_07135 [UZA31577.1]
GT19 (1): LP087_10805 [UZA32248.1]
GT25 (2): LP087_07115 [UZA31573.1]; LP087_07125 [UZA31575.1]
GT28 (1): LP087_03325 (MurG) [UZA33352.1]
GT30 (1): LP087_03810 [UZA33438.1]
GT32 (1): LP087_07130 [UZA31576.1]
GT51 (3): LP087_05175 (MrcB) [UZA33672.1]; LP087_10680 [UZA32228.1]; LP087_09155 (MtgA) [UZA33977.1]
GT107+GT107 (1): LP087_00900 [UZA32915.1]
GT119 (2): LP087_01690 [UZA33059.1]; LP087_05815 (RodA) [UZA33784.1]
CE11 (1): LP087_02015 (LpxC) [UZA33916.1]
CBM50 (4): LP087_03045 [UZA33298.1]; LP087_12130 (LysM) [UZA32478.1]; LP087_13565 [UZA32741.1]; LP087_07060 [UZA31565.1]